A KEGG organism pathway
Organism: Companilactobacillus crustorum (Prokaryotes > Bacteria > Bacilli > Companilactobacillus)
The steps and any description are KEGG's general ones. This genome's genes are matched to them by orthology.

[Genes]
  BI355_0915: hypothetical protein [K07462; EC 3.1.-.-]
  BI355_2214: Single-stranded DNA-binding protein [K03111]
  BI355_2218: DNA replication and repair protein RecF [K03629]
  BI355_1027: DNA repair protein RecO [K03584]
  BI355_0519: Recombination protein RecR [K06187]
  BI355_1552: Protein RecA [K03553]
  BI355_0770: DNA polymerase I [K02335; EC 2.7.7.7]
  BI355_0549: Holliday junction ATP-dependent DNA helicase RuvA [K03550]
  BI355_0550: Holliday junction ATP-dependent DNA helicase RuvB [K03551; EC 5.6.2.4]
  BI355_0858: ATP-dependent DNA helicase RecG [K03655; EC 5.6.2.4]
  BI355_1272: ATP-dependent RecD-like DNA helicase [K03581; EC 3.1.11.5]
  BI355_1157: hypothetical protein [K02337; EC 2.7.7.7]
  BI355_0898: DNA polymerase III PolC-type [K03763; EC 2.7.7.7]
  BI355_2220: DNA polymerase III subunit beta [K02338; EC 2.7.7.7]
  BI355_0517: DNA polymerase III subunit gamma/tau [K02343; EC 2.7.7.7]
  BI355_1251: hypothetical protein [K02340; EC 2.7.7.7]
  BI355_0523: hypothetical protein [K02341; EC 2.7.7.7]
  BI355_0627: hypothetical protein [K02342; EC 2.7.7.7]
  BI355_0839: Primosomal protein N [K04066; EC 5.6.2.4]

The pathway described above: Homologous recombination - Companilactobacillus crustorum
KEGG pathway lct03440
Class: Genetic Information Processing > Replication and repair
